Organism: Rattus norvegicus

Ligands in cell-cell communication lists:
Bmp10 (Bone morphogenetic protein 10): listed by ConnectomeDB2025; inferred from the human pair; PMID 21737454
Bmp2 (Bone morphogenetic protein 2): listed by ConnectomeDB2025; inferred from the human pair; PMID 9872992
Bmp7: listed by ConnectomeDB2025; inferred from the human pair; PMID 9872992
Gdf2: listed by ConnectomeDB2025; inferred from the human pair; PMID 17311849, 21737454, 28564608
Inhba (Inhibin beta A chain): listed by ConnectomeDB2025; inferred from the human pair; PMID 9872992
Lgals3 (Galectin-3): listed by ConnectomeDB2025; inferred from the human pair; PMID 31540324
Sparc (SPARC): listed by ConnectomeDB2025; inferred from the human pair; PMID 21708981
Tgfb3 (Transforming growth factor beta-3 proprotein): listed by ConnectomeDB2025; inferred from the human pair; PMID 9872992

Receptor: Eng